1-deoxy-D-xylulose 5-phosphate biosynthesis in Ornithinimicrobium ciconiae

Class: Metabolic intermediate biosynthesis. Proteins placed by automatic annotation (unreviewed entries).

Sub-pathway: 1-deoxy-D-xylulose 5-phosphate from D-glyceraldehyde 3-phosphate and pyruvate
Step 1 of 1: 1-deoxy-D-xylulose-5-phosphate synthase (EC 2.2.1.7). Genes: dxs (FNH13_09145, A0A516GAD2)
  D-glyceraldehyde 3-phosphate + pyruvate + H(+) = 1-deoxy-D-xylulose 5-phosphate + CO2 [RHEA:12605]
